Organism: Zoysia japonica ssp. nagirizaki
Source: MapMan bin assignment (PLAZA 5.0)

Genes assigned to this bin (1):
- Zjn_sc00007.1.g01990.1.sm.mkhc

MapMan bin: Protein homeostasis > autophagy > nucleation complexes > regulatory kinase component VPS15
Identifier: 19.3.2.4
Parent bin: Protein homeostasis > autophagy > nucleation complexes
